Organism: Desulfurobacterium indicum. Proteins placed by automatic annotation (unreviewed entries).

Sub-pathway: phenylpyruvate from prephenate
Step 1 of 1: prephenate dehydratase (EC 4.2.1.51); chorismate mutase (EC 5.4.99.5). Genes: BLW93_07515 (A0A1R1MJL7)
  prephenate + H(+) = 3-phenylpyruvate + CO2 + H2O [RHEA:21648]
  chorismate = prephenate [RHEA:13897]

Pathway: L-phenylalanine biosynthesis (amino-acid biosynthesis) in Desulfurobacterium indicum.
